Arginine biosynthesis - Shewanella carassii
KEGG pathway scaa00220
Organism: Shewanella carassii (Prokaryotes > Bacteria > other Gammaproteobacteria > Shewanella)
Projected from a reference pathway through KEGG orthologs, so not all of it need apply to this organism.
Only part of this genome's gene assignments is listed here.
Class: Metabolism > Amino acid metabolism

[Ornithine biosynthesis, glutamate => ornithine (module M00028, complete in this genome)]
1. L-Glutamate => N-Acetyl-L-glutamate. Acetyl-CoA + L-Glutamate <=> CoA + N-Acetyl-L-glutamate (R00259, EC 2.3.1.1). Catalysed by amino-acid N-acetyltransferase: argA (TUM17387_03380).
2. N-Acetyl-L-glutamate => N-Acetyl-L-glutamate 5-phosphate. ATP + N-Acetyl-L-glutamate <=> ADP + N-Acetyl-L-glutamate 5-phosphate (R02649, EC 2.7.2.8). Catalysed by acetylglutamate kinase: argB (TUM17387_02400).
3. N-Acetyl-L-glutamate 5-phosphate => N-Acetyl-L-glutamate 5-semialdehyde. N-Acetyl-L-glutamate 5-semialdehyde + Orthophosphate + NADP+ <=> N-Acetyl-L-glutamate 5-phosphate + NADPH + H+ (R03443, EC 1.2.1.38). Catalysed by N-acetyl-gamma-glutamyl-phosphate reductase: argC (TUM17387_02390).
4. N-Acetyl-L-glutamate 5-semialdehyde => N-Acetylornithine. N-Acetylornithine + 2-Oxoglutarate <=> N-Acetyl-L-glutamate 5-semialdehyde + L-Glutamate (R02283, EC 2.6.1.11). Catalysed by acetylornithine/N-succinyldiaminopimelate aminotransferase: argD (TUM17387_32740).
5. N-Acetylornithine => L-Ornithine. N-Acetylornithine + H2O <=> Acetate + L-Ornithine (R00669, EC 3.5.1.16). Catalysed by acetylornithine deacetylase: argE_1 (TUM17387_02380).

[Arginine biosynthesis, ornithine => arginine (module M00844, complete in this genome)]
1. Carbamoyl phosphate + L-Ornithine => L-Citrulline. Carbamoyl phosphate + L-Ornithine <=> Orthophosphate + L-Citrulline (R01398, EC 2.1.3.3). Catalysed by ornithine carbamoyltransferase: argF (TUM17387_02410).
2. L-Citrulline + L-Aspartate => N-(L-Arginino)succinate. ATP + L-Citrulline + L-Aspartate <=> AMP + Diphosphate + N-(L-Arginino)succinate (R01954, EC 6.3.4.5). Catalysed by argininosuccinate synthase: argG (TUM17387_02420).
3. N-(L-Arginino)succinate => L-Arginine + Fumarate. N-(L-Arginino)succinate <=> Fumarate + L-Arginine (R01086, EC 4.3.2.1). Catalysed by argininosuccinate lyase: argH (TUM17387_02430).

[Ornithine-ammonia cycle (module M00978, partly present)]
1. Ammonia => L-Glutamine. ATP + L-Glutamate + Ammonia <=> ADP + Orthophosphate + L-Glutamine (R00253, EC 6.3.1.2). Catalysed by glutamine synthetase: puuA (TUM17387_29330), glnA (TUM17387_36310).
2. L-Glutamine => Carbamoyl phosphate. 2 ATP + L-Glutamine + HCO3- + H2O <=> 2 ADP + Orthophosphate + L-Glutamate + Carbamoyl phosphate (R00575, EC 6.3.5.5). Catalysed by carbamoyl-phosphate synthase large subunit: carB (TUM17387_29030); carbamoyl-phosphate synthase small subunit: carA (TUM17387_29040).
3. Carbamoyl phosphate => L-Citrulline. Reaction R01398 (argF), as in step 1 of module M00844.
4. L-Citrulline => N-(L-Arginino)succinate. Reaction R01954 (argG), as in step 2 of module M00844.
5. N-(L-Arginino)succinate => L-Arginine. Reaction R01086 (argH), as in step 3 of module M00844.
6. L-Arginine => CO2 + Ammonia. Reaction R13308.

[Further reactions]
* N-Acetyl-L-citrulline => L-Citrulline. N-Acetyl-L-citrulline + H2O <=> Acetate + L-Citrulline (R09107, EC 3.5.1.16). Catalysed by acetylornithine deacetylase: argE_1.
* L-Glutamate <=> Ammonia. L-Glutamate + NAD+ + H2O <=> 2-Oxoglutarate + Ammonia + NADH + H+ (R00243, EC 1.4.1.2). Catalysed by glutamate dehydrogenase: gdh (TUM17387_18050).
* L-Glutamine => Ammonia. L-Glutamine + H2O <=> L-Glutamate + Ammonia (R00256, EC 3.5.1.2, 6.3.5.5). Catalysed by glutaminase: glsA (TUM17387_27990); carbamoyl-phosphate synthase large subunit: carB; carbamoyl-phosphate synthase small subunit: carA.
* Urea => Ammonia + HCO3-. Urea + 2 H2O <=> HCO3- + 2 Ammonia (R13420, EC 3.5.1.5). Catalysed by urease subunit alpha: ureC (TUM17387_33760); urease subunit beta: ureB (TUM17387_33750); urease subunit gamma: ureA (TUM17387_33740).
* 2-Oxoglutarate => L-Glutamate. L-Alanine + 2-Oxoglutarate <=> Pyruvate + L-Glutamate (R00258, EC 2.6.1.2). Catalysed by alanine-synthesizing transaminase: yfbQ (TUM17387_19610).
* 2-Oxoglutarate => L-Glutamate. L-Aspartate + 2-Oxoglutarate <=> Oxaloacetate + L-Glutamate (R00355, EC 2.6.1.1). Catalysed by aspartate aminotransferase: aspC_1 (TUM17387_19490), aspC_2 (TUM17387_19790).

[Modules complete in this genome]
* Ornithine biosynthesis, glutamate => ornithine (M00028)
* Arginine biosynthesis, ornithine => arginine (M00844)
